Thecc1EG026028 targets
Theobroma cacao, PlantRegMap

Method: promoter scan with the factor's binding motif, no further support

Genes with the motif in their promoter (373):
Thecc1EG022011, Thecc1EG029994, Thecc1EG011366, Thecc1EG022023, Thecc1EG035202, Thecc1EG006820, Thecc1EG025274, Thecc1EG015599, Thecc1EG018651, Thecc1EG019591, Thecc1EG033888, Thecc1EG037192, Thecc1EG030694, Thecc1EG037396, Thecc1EG043836, Thecc1EG035350, Thecc1EG040707, Thecc1EG014796, Thecc1EG030665, Thecc1EG001856, Thecc1EG040694, Thecc1EG006325, Thecc1EG030583, Thecc1EG000326, Thecc1EG042734,
Thecc1EG035981, Thecc1EG034535, Thecc1EG032450, Thecc1EG020299, Thecc1EG031321, Thecc1EG018671, Thecc1EG000699, Thecc1EG035718, Thecc1EG011767, Thecc1EG019319, Thecc1EG029798, Thecc1EG008461, Thecc1EG032674, Thecc1EG036028, Thecc1EG042510, Thecc1EG019320, Thecc1EG012072, Thecc1EG031994, Thecc1EG040898, Thecc1EG005252, Thecc1EG027816, Thecc1EG000774, Thecc1EG001255, Thecc1EG046081, Thecc1EG031997,
Thecc1EG015152, Thecc1EG043209, Thecc1EG012524, Thecc1EG040462, Thecc1EG040967, Thecc1EG024059, Thecc1EG037290, Thecc1EG005270, Thecc1EG020438, Thecc1EG015695, Thecc1EG005102, Thecc1EG006749, Thecc1EG034532, Thecc1EG000672, Thecc1EG000367, Thecc1EG028982, Thecc1EG035557, Thecc1EG015995, Thecc1EG008117, Thecc1EG036343, Thecc1EG042471, Thecc1EG032502, Thecc1EG010106, Thecc1EG029916, Thecc1EG041892,
Thecc1EG028508, Thecc1EG029589, Thecc1EG013775, Thecc1EG014654, Thecc1EG013664, Thecc1EG016786, Thecc1EG026555, Thecc1EG017045, Thecc1EG000149, Thecc1EG033793, Thecc1EG002676, Thecc1EG004444, Thecc1EG020827, Thecc1EG026312, Thecc1EG030398, Thecc1EG007595, Thecc1EG000358, Thecc1EG042089, Thecc1EG026423, Thecc1EG027375, Thecc1EG004717, Thecc1EG029405, Thecc1EG034046, Thecc1EG021681, Thecc1EG043600,
Thecc1EG008261, Thecc1EG016488, Thecc1EG043331, Thecc1EG000596, Thecc1EG008228, Thecc1EG027952, Thecc1EG002674, Thecc1EG002214, Thecc1EG045491, Thecc1EG036496, Thecc1EG000533, Thecc1EG005552, Thecc1EG029202, Thecc1EG034323, Thecc1EG031463, Thecc1EG005236, Thecc1EG046802, Thecc1EG046688, Thecc1EG043109, Thecc1EG027377, Thecc1EG029761, Thecc1EG016534, Thecc1EG034044, Thecc1EG025275, Thecc1EG001585,
Thecc1EG034276, Thecc1EG002403, Thecc1EG013793, Thecc1EG008635, Thecc1EG022244, Thecc1EG007765, Thecc1EG021606, Thecc1EG038160, Thecc1EG038414, Thecc1EG029643, Thecc1EG027519, Thecc1EG005203, Thecc1EG021205, Thecc1EG019938, Thecc1EG030192, Thecc1EG012187, Thecc1EG029982, Thecc1EG006878, Thecc1EG004430, Thecc1EG013099, Thecc1EG002695, Thecc1EG027503, Thecc1EG007344, Thecc1EG015153, Thecc1EG000382,
Thecc1EG008841, Thecc1EG025510, Thecc1EG025839, Thecc1EG034518, Thecc1EG007067, Thecc1EG016815, Thecc1EG035295, Thecc1EG029234, Thecc1EG038588, Thecc1EG011082, Thecc1EG041319, Thecc1EG006499, Thecc1EG011440, Thecc1EG018907, Thecc1EG015711, Thecc1EG016677, Thecc1EG021638, Thecc1EG025938, Thecc1EG042090, Thecc1EG025216, Thecc1EG026399, Thecc1EG027244, Thecc1EG000583, Thecc1EG036772, Thecc1EG007121,
Thecc1EG009590, Thecc1EG002172, Thecc1EG033832, Thecc1EG003641, Thecc1EG006459, Thecc1EG000997, Thecc1EG042961, Thecc1EG021389, Thecc1EG029026, Thecc1EG006252, Thecc1EG014673, Thecc1EG016195, Thecc1EG016816, Thecc1EG015159, Thecc1EG030564, Thecc1EG030821, Thecc1EG011670, Thecc1EG033351, Thecc1EG011235, Thecc1EG014396, Thecc1EG001819, Thecc1EG002035, Thecc1EG006220, Thecc1EG005934, Thecc1EG041863,
Thecc1EG005920, Thecc1EG017076, Thecc1EG003849, Thecc1EG015730, Thecc1EG035150, Thecc1EG017840, Thecc1EG035780, Thecc1EG036968, Thecc1EG042508, Thecc1EG034538, Thecc1EG020744, Thecc1EG031130, Thecc1EG001169, Thecc1EG015953, Thecc1EG019486, Thecc1EG028988, Thecc1EG006422, Thecc1EG005992, Thecc1EG027463, Thecc1EG007302, Thecc1EG037772, Thecc1EG016384, Thecc1EG036542, Thecc1EG016022, Thecc1EG026042,
Thecc1EG014407, Thecc1EG010968, Thecc1EG007497, Thecc1EG021159, Thecc1EG032402, Thecc1EG016535, Thecc1EG031369, Thecc1EG041805, Thecc1EG034799, Thecc1EG018028, Thecc1EG025447, Thecc1EG003151, Thecc1EG009774, Thecc1EG013965, Thecc1EG017564, Thecc1EG003262, Thecc1EG021482, Thecc1EG002131, Thecc1EG001253, Thecc1EG021374, Thecc1EG021535, Thecc1EG011671, Thecc1EG028983, Thecc1EG026385, Thecc1EG024511,
Thecc1EG015785, Thecc1EG042576, Thecc1EG013518, Thecc1EG024897, Thecc1EG016336, Thecc1EG003987, Thecc1EG025707, Thecc1EG011471, Thecc1EG005885, Thecc1EG016158, Thecc1EG029500, Thecc1EG016630, Thecc1EG034074, Thecc1EG020842, Thecc1EG032287, Thecc1EG024917, Thecc1EG005045, Thecc1EG014655, Thecc1EG041665, Thecc1EG046152, Thecc1EG018672, Thecc1EG046776, Thecc1EG017093, Thecc1EG035072, Thecc1EG013623,
Thecc1EG046852, Thecc1EG031577, Thecc1EG034191, Thecc1EG037399, Thecc1EG038245, Thecc1EG035180, Thecc1EG010144, Thecc1EG042873, Thecc1EG044951, Thecc1EG037212, Thecc1EG005698, Thecc1EG005925, Thecc1EG038034, Thecc1EG033889, Thecc1EG006989, Thecc1EG034689, Thecc1EG021682, Thecc1EG040241, Thecc1EG004032, Thecc1EG006253, Thecc1EG000740, Thecc1EG036344, Thecc1EG042924, Thecc1EG014560, Thecc1EG036926,
Thecc1EG005991, Thecc1EG027824, Thecc1EG045336, Thecc1EG000629, Thecc1EG004899, Thecc1EG047025, Thecc1EG036804, Thecc1EG026787, Thecc1EG031075, Thecc1EG037755, Thecc1EG032342, Thecc1EG015446, Thecc1EG001318, Thecc1EG026265, Thecc1EG000535, Thecc1EG018518, Thecc1EG019808, Thecc1EG005032, Thecc1EG011146, Thecc1EG009274, Thecc1EG008614, Thecc1EG034981, Thecc1EG021979, Thecc1EG024822, Thecc1EG043196,
Thecc1EG038825, Thecc1EG015398, Thecc1EG010500, Thecc1EG033901, Thecc1EG005697, Thecc1EG034879, Thecc1EG025763, Thecc1EG000671, Thecc1EG020520, Thecc1EG003239, Thecc1EG041512, Thecc1EG034454, Thecc1EG028911, Thecc1EG007594, Thecc1EG038333, Thecc1EG003357, Thecc1EG004564, Thecc1EG030983, Thecc1EG025319, Thecc1EG005514, Thecc1EG019997, Thecc1EG010341, Thecc1EG005268, Thecc1EG015359, Thecc1EG035241,
Thecc1EG032672, Thecc1EG018081, Thecc1EG030115, Thecc1EG043333, Thecc1EG000865, Thecc1EG032105, Thecc1EG041899, Thecc1EG010885, Thecc1EG021337, Thecc1EG030460, Thecc1EG029241, Thecc1EG029282, Thecc1EG021814, Thecc1EG018258, Thecc1EG026847, Thecc1EG004510, Thecc1EG031286, Thecc1EG000381, Thecc1EG004982, Thecc1EG022097, Thecc1EG042522, Thecc1EG016787, Thecc1EG041649
